L-arabinan degradation in Aspergillus piperis CBS 112811

Class: Glycan metabolism. Proteins placed by automatic annotation (unreviewed entries).

Other members. Genes: BO85DRAFT_427449 (A0A8G1QV56), BO85DRAFT_462079 (A0A8G1QYB1), BO85DRAFT_462469 (A0A8G1VJG9), BO85DRAFT_422609 (A0A8G1VLH5), BO85DRAFT_467698 (A0A8G1VMN8), BO85DRAFT_446074 (A0A8G1VQN0), BO85DRAFT_413768 (A0A8G1VS33), BO85DRAFT_447194 (A0A8G1VSB4), BO85DRAFT_411127 (A0A8G1VUX4)
